Translation factors in Flagellatimonas centrodinii R2A-3

Genome GCF_016918765.2 (Gammaproteobacteria); 11 of 21 orthologous groups present.

- TufA, Translation elongation factor EF-Tu, a GTPase (COG0050): JN531_RS03420 (WP_228347456.1, 398 aa)
- Pth, Peptidyl-tRNA hydrolase (COG0193; EC 3.1.1.29): JN531_RS11360 (WP_228348980.1, 202 aa)
  an N-acyl-L-alpha-aminoacyl-tRNA + H2O = an N-acyl-L-amino acid + a tRNA + H(+)
- PrfA, Protein chain release factor RF1 (COG0216): JN531_RS11400 (WP_228348987.1, 361 aa)
- Efp, Translation elongation factor P (EF-P)/translation initiation factor 5A (eIF-5A) (COG0231): JN531_RS16440 (WP_228349934.1, 189 aa)
- Tsf, Translation elongation factor EF-Ts (COG0264): JN531_RS13530 (WP_228349387.1, 291 aa)
- InfC, Translation initiation factor IF-3 (COG0290): JN531_RS09955 (WP_228349985.1, 174 aa)
- InfA, Translation initiation factor IF-1 (COG0361): JN531_RS00505 (WP_228346900.1, 72 aa)
- FusA, Translation elongation factor EF-G, a GTPase (COG0480): JN531_RS03425 (WP_228347457.1, 698 aa)
- InfB, Translation initiation factor IF-2, a GTPase (COG0532): JN531_RS12370 (WP_228349167.1, 887 aa)
- PrfB, Protein chain release factor PrfB (COG1186): JN531_RS09635 (WP_301334930.1, 136 aa), JN531_RS10930 (WP_228348901.1, 364 aa)
- PrfC, Peptide chain release factor RF-3 (COG4108): JN531_RS07920 (WP_228348322.1, 529 aa)
Not found in this genome: SUI1 (COG0023), SUI2 (COG1093), GCD2 (COG1184), eRF1 (COG1503), GCD7 (COG1601), TIF6 (COG1976), EFB1 (COG2092), SelB (COG3276), TEF1 (COG5256), GCD11 (COG5257)
